# beta-Lactam resistance - Pseudochrobactrum sp. XF203
KEGG pathway psxf01501
Organism: Pseudochrobactrum sp. XF203 (Prokaryotes > Bacteria > Alphaproteobacteria > Pseudochrobactrum)
The steps and any description are KEGG's general ones. This genome's genes are matched to them by orthology.
Class: Human Diseases > Drug resistance: antimicrobial

Interactions and regulation (reference wiring, genes placed by orthology):
- Key: -> activation, -| inhibition, => induced expression, =| repressed expression, --- binding, -+- dissociation, ..> indirect effect, -/- lost interaction, ... state change.
- blaOXA -| beta-Lactam antibiotics
- beta-Lactam antibiotics -| LDL70_04090 [mrcA]/LDL70_08600 [mrcA]; LDL70_10100 [ftsI]/LDL70_17660 [ftsI]; the complex of LDL70_01010 [acrB]/LDL70_07990 [acrB]/LDL70_17185 [acrB] + LDL70_01005 [acrA]/LDL70_07995 [acrA]/LDL70_17180 [acrA] + LDL70_06920 [tolC]
- beta-Lactam antibiotics -> LDL70_04395 [oppA] group (LDL70_04395 [oppA], LDL70_16410 [oppA], LDL70_16415 [oppB], LDL70_16420 [oppC], LDL70_16425 [oppF]) (indirect effect)
- LDL70_04395 [oppA] group -> nagZ (indirect effect)

Genes:
- nagZ (LDL70_08790): (GenBank) beta-N-acetylhexosaminidase [K01207; EC 3.2.1.52]
- LDL70_04395: peptide ABC transporter substrate-binding protein [K15580]
- LDL70_16410: peptide ABC transporter substrate-binding protein [K15580]
- LDL70_16415: ABC transporter permease subunit [K15581]
- LDL70_16420: ABC transporter permease subunit [K15582]
- LDL70_16425: ABC transporter ATP-binding protein [K10823]
- LDL70_01005: efflux RND transporter periplasmic adaptor subunit [K03585]
- LDL70_07995: efflux RND transporter periplasmic adaptor subunit [K03585]
- LDL70_17180: efflux RND transporter periplasmic adaptor subunit [K03585]
- LDL70_01010: efflux RND transporter permease subunit [K18138]
- LDL70_07990: efflux RND transporter permease subunit [K18138]
- LDL70_17185: efflux RND transporter permease subunit [K18138]
- LDL70_01450: HAMP domain-containing protein [K18143; EC 2.7.13.3]
- LDL70_01445: response regulator [K18144]
- LDL70_06920: TolC family outer membrane protein [K12340]
- LDL70_04090: penicillin-binding protein 1A [K05366; EC 2.4.99.28, 3.4.16.4]
- LDL70_08600: penicillin-binding protein 1A [K05366; EC 2.4.99.28, 3.4.16.4]
- LDL70_10100: penicillin-binding protein 2 [K03587; EC 3.4.16.4]
- LDL70_17660: penicillin-binding protein 2 [K03587; EC 3.4.16.4]
- blaOXA (LDL70_10630): (GenBank) class D beta-lactamase [K17838; EC 3.5.2.6]
